Lysine biosynthesis in Geobacter lovleyi SZ
Subsystem of EMBL GEMs Geobacter lovleyi SZ, a genome-scale metabolic model of Geobacter lovleyi SZ. It holds 3 reactions and 2 genes.
The model file names no subsystems; reactions are grouped by the subsystem or pathway that their identifiers have in BiGG, VMH, KEGG or MetaCyc, so a group may be only a fragment of its pathway.

1. L-2,3,4,5-tetrahydrodipicolinate N2-acetyltransferase (THPAT), EC 2.3.1.89
   Acetyl-CoA + H2O + 2,3,4,5-Tetrahydrodipicolinate → CoA + N-Acetyl-L-2-amino-6-oxopimelate  (cytosol)
   Genes: WP_012469567.1

2. E N-acetyl-L,L-diaminopimelate aminotransferase (ADAPAT), EC 2.6.1.-
   L-Glutamate + N-Acetyl-L-2-amino-6-oxopimelate ⇌ 2-Oxoglutarate + N6-Acetyl-LL-2,6-diaminoheptanedioate  (cytosol)
   Genes: WP_012468162.1

3. N-acetyl-L,L-diaminopimelate deacetylase (DAPDA), EC 3.5.1.47
   H2O + N6-Acetyl-LL-2,6-diaminoheptanedioate ⇌ LL-2,6-Diaminoheptanedioate + Acetate  (cytosol)

Genes: WP_012468162.1, WP_012469567.1